Protein lipoylation via endogenous pathway in Candidatus Neoehrlichia procyonis str. RAC413

Class: Protein modification. Proteins placed by automatic annotation (unreviewed entries).

Sub-pathway: protein N(6)-(lipoyl)lysine from octanoyl-[acyl-carrier-protein]
Step 1 of 2: lipoyl(octanoyl) transferase (EC 2.3.1.181). Genes: lipB (NLO413_0470, A0A0F3NQD4)
  octanoyl-[ACP] + L-lysyl-[protein] = N(6)-octanoyl-L-lysyl-[protein] + holo-[ACP] + H(+) [RHEA:17665]
Step 2 of 2: lipoyl synthase (EC 2.8.1.8). Genes: lipA (NLO413_0359, A0A0F3NMH9)
  [[Fe-S] cluster scaffold protein carrying a second [4Fe-4S](2+) cluster] + N(6)-octanoyl-L-lysyl-[protein] + 2 oxidized [2Fe-2S]-[ferredoxin] + 2 S-adenosyl-L-methionine + 4 H(+) = [[Fe-S] cluster scaffold protein] + N(6)-[(R)-dihydrolipoyl]-L-lysyl-[protein] + 4 Fe(3+) + 2 hydrogen sulfide + 2 5'-deoxyadenosine + 2 L-methionine + 2 reduced [2Fe-2S]-[ferredoxin] [RHEA:16585]
